EMBL GEMs Limimonas halophila DSM 25584: genome-scale metabolic model of Limimonas halophila DSM 25584
Built automatically with CarveMe from the RefSeq genome (Machado et al. 2018, PMID 30192979).

The model has 1372 reactions, 1015 metabolites and 637 genes. Metabolites by compartment: cytosol 738, periplasm 161, extracellular space 116.
The model file names no subsystems; reactions are grouped by the subsystem or pathway that their identifiers have in BiGG, VMH, KEGG or MetaCyc, so a group may be only a fragment of its pathway.

Subsystems (reactions, genes):
- Cofactor and Prosthetic Group Biosynthesis: 129, 101
- Exchange and demand reactions: 118, 0
- Cell Envelope Biosynthesis: 116, 45
- Glycerophospholipid metabolism: 113, 16
- Transport, Inner Membrane: 88, 52
- Transport, Outer Membrane Porin: 65, 3
- Alternate Carbon Metabolism: 58, 48
- Membrane Lipid Metabolism: 53, 24
- Nucleotide Salvage Pathway: 53, 32
- Transport: 40, 35
- Arginine and proline metabolism: 32, 30
- Inorganic Ion Transport and Metabolism: 31, 26
- PHAs Metabolism: 24, 2
- Purine and Pyrimidine Biosynthesis: 20, 20
- Valine, leucine, and isoleucine metabolism: 19, 16
- Transport, extracellular: 19, 10
- Tyrosine, Tryptophan, and Phenylalanine Metabolism: 19, 24
- Lysine metabolism: 16, 9
- Murein Recycling: 16, 14
- Oxidative Phosphorylation: 16, 20
- Methionine Metabolism: 15, 13
- Reactions with no subsystem: 15, 11
- Transport, Outer Membrane: 14, 5
- Histidine metabolism: 14, 14
- Folate Metabolism: 14, 13
- Threonine and Lysine Metabolism: 13, 17
- Glycolysis / Gluconeogenesis: 13, 11
- Murein Biosynthesis: 12, 7
- Cysteine Metabolism: 11, 18
- Glycine and Serine Metabolism: 10, 12
- Citric Acid Cycle: 9, 10
- Amino acids and related molecules: 9, 7
- Pyruvate metabolism: 7, 7
- Vitamins and Cofactor Biosynthesis: 6, 4
- Alanine and Aspartate Metabolism: 6, 6
- Pentose phosphate pathway: 6, 5
- 4 hydroxyphenylacetate catabolism: 5, 1
- Lipids: 5, 2
- Glutamate metabolism: 5, 7
- Anaplerotic Reactions: 5, 6
- Glycine, serine and threonine metabolism: 4, 2
- Aromatic Compounds Degradation, B Ketoadipate pathway: 4, 2
- Nitrogen metabolism: 4, 5
- Valine, leucine and isoleucine degradation: 4, 1
- Fatty acid activation: 4, 2
- Methylglyoxal Metabolism: 4, 4
- NAD Metabolism: 4, 2
- Lipopolysaccharide Biosynthesis / Recycling: 4, 0
- Fatty Acid Degradation: 3, 3
- Lysine biosynthesis: 3, 1
- TCA cycle: 3, 3
- Purine metabolism: 3, 0
- Folate biosynthesis: 3, 2
- Polyprenyl Metabolism: 3, 2
- Glyoxylate and dicarboxylate metabolism: 3, 5
- Glycine, serine, alanine, and threonine metabolism: 3, 3
- Propanoate metabolism: 2, 4
- Nucleotide Metabolism: 2, 2
- Nucleotides: 2, 4
- Thiamine metabolism: 2, 2
- Amino Acid Metabolism: 2, 3
- Glycerolipid metabolism: 2, 3
- Redox Metabolism: 2, 2
- Carbohydrates and related molecules: 2, 1
- Aromatic Compound degradation: 2, 0
- Other Amino Acid Metabolism: 2, 4
- Riboflavin metabolism: 2, 3
- Fatty Acid Metabolism: 2, 0
- Fructose and mannose metabolism: 2, 1
- Energy Metabolism: 2, 1
- Galactose metabolism: 2, 0
- Glyoxylate Metabolism: 2, 2
- Glutathione metabolism: 2, 2
- Biomass and maintenance functions: 2, 2
- Respiration: 2, 2
- Nucleotides and nucleic acids: 2, 4
- Benzoate degradation: 1, 1
- Pyruvate Met: 1, 1
- Purine metabolism (De novo): 1, 2
- Stickland Reaction: 1, 1
- Urea cycle/amino group metabolism: 1, 1
- Alternate Carbon and Nitrogen source, Amines and Polyamines Metabolism: 1, 1
- Coenzymes and prosthetic groups: 1, 1
- Other function: 1, 1
- Pyrimidine metabolism: 1, 1
- Methane metabolism: 1, 2
- Wood Ljungadhl Pathway: 1, 1
- Photosynthesis: 1, 0
- One carbon pool by folate: 1, 4
- Membrane Metabolism: 1, 0
- Calvin cycle/Pentose phosphate pathway: 1, 1
- Butanoate metabolism: 1, 1
- Tyrosine metabolism: 1, 1
- Terpenoid backbone biosynthesis: 1, 1
- Citrate cycle (TCA cycle): 1, 0
- Channel-type facilitator: 1, 5
- Inositol phosphate metabolism: 1, 1
- 1 2 Propanediol Catabolism: 1, 1
- Inositol Metabolism: 1, 1
- Nicotinate and nicotinamide metabolism: 1, 1
- Other: 1, 0
- Central Metabolism: 1, 1
- Putative Transporters: 1, 1
- Vitamin B6 metabolism: 1, 1
- Cofactor Metabolism: 1, 1
- Alanine, aspartate and glutamate metabolism: 1, 2
- Oxidoreduction of electron transfer metabolites: 1, 1
- SUCC transport: 1, 1
- Phosphate and sulfur: 1, 2
- Lipopolysaccharide biosynthesis: 1, 1
- Cofactor and Prosthetic Group Metabolism: 1, 3
- ATP-driven transport: 1, 5
- Tryptophan metabolism: 1, 3

Biomass reaction Biomass reaction: 0.000215957 10-Formyltetrahydrofolate + 0.497466 L-Alanine + 0.000215957 S-Adenosyl-L-methionine + 0.286451 L-Arginine + 0.233442 L-Asparagine + 0.233442 L-Aspartate + 52.4155 ATP + 0.00504062 Calcium + 0.00504062 Chloride + 0.000557809 Coenzyme A + 9.68419e-05 Co2+ + 0.129292 CTP + 0.000686609 Cu2+ + 0.0886878 L-Cysteine + 0.0253397 DATP + 0.0261638 DCTP + 0.0261638 DGTP + 0.0253397 DTTP + 0.000215957 Flavin adenine dinucleotide oxidized + 0.00650293 Fe2+ + 0.00756142 Fe3+ + 0.254849 L-Glutamine + 0.254849 L-Glutamate + 0.59329 Glycine + 0.208303 GTP + 47.0666 H2O + 0.0917461 L-Histidine + 0.281354 L-Isoleucine + 0.189029 Potassium + 0.436303 L-Leucine + 0.332324 L-Lysine + 0.148832 L-Methionine + 0.00840103 Magnesium + 0.000215957 5,10-Methylenetetrahydrofolate + 0.000669178 Mn2+ + 9.68419e-05 Menaquinol 8 + 0.00177318 Nicotinamide adenine dinucleotide + 0.000432883 Nicotinamide adenine dinucleotide phosphate + 0.179414 L-Phenylalanine + 0.214074 L-Proline + 0.000215957 Pyridoxal 5'-phosphate + 0.000215957 Riboflavin + 0.208977 L-Serine + 0.004201 Sulfate + 0.000215957 5,6,7,8-Tetrahydrofolate + 0.000215957 Thiamine diphosphate + 0.245675 L-Threonine + 0.0550478 L-Tryptophan + 0.133541 L-Tyrosine + 0.0968419 Undecaprenyl-diphospho-N-acetylmuramoyl-(N-acetylglucosamine)-L-ala-D-glu-meso-2,6-diaminopimeloyl-D-ala-D-ala + 0.139553 UTP + 0.409798 L-Valine + 0.000330231 Zinc => 52.2462 ADP + 52.2462 H+ + 52.242 Phosphate + 0.749462 Diphosphate